Hexose metabolism in Komagataeibacter sucrofermentans

Class: Carbohydrate metabolism. Proteins placed by automatic annotation (unreviewed entries).

Member: aldose 1-epimerase (EC 5.1.3.3). Genes: CFR77_04185 (A0A318QM98)
  alpha-D-glucose = beta-D-glucose [RHEA:10264]
